# Protein biosynthesis > ribosome biogenesis > small ribosomal subunit (SSU) > SSU proteome > component *(uS15)

Organism: Solanum tuberosum
Source: MapMan bin assignment (Mercator4 v7, UniTato)

Genes assigned to this bin (5):
Soltu.DM.10G007490 Soltu.DM.01G031870 Soltu.DM.11G025300 Soltu.DM.05G020780 Soltu.DM.03G015740

Identifier: 17.1.3.1.20
Parent bin: Protein biosynthesis > ribosome biogenesis > small ribosomal subunit (SSU) > SSU proteome
